Protoporphyrin-IX biosynthesis in Rhizobacter koreensis

Class: Porphyrin-containing compound metabolism. Proteins placed by automatic annotation (unreviewed entries).

Sub-pathway: 5-aminolevulinate from L-glutamyl-tRNA(Glu)
Step 1 of 2: glutamyl-tRNA reductase (EC 1.2.1.70). Genes: hemA (HQN59_07905, A0A7Y6NM26)
  (S)-4-amino-5-oxopentanoate + tRNA(Glu) + NADP(+) = L-glutamyl-tRNA(Glu) + NADPH + H(+) [RHEA:12344]
Step 2 of 2: glutamate-1-semialdehyde 2,1-aminomutase (EC 5.4.3.8). Genes: hemL (HQN59_14960, A0A7Y6NPX6)
  (S)-4-amino-5-oxopentanoate = 5-aminolevulinate [RHEA:14265]

Sub-pathway: coproporphyrinogen-III from 5-aminolevulinate
Step 1 of 4: porphobilinogen synthase (EC 4.2.1.24). Genes: hemB (HQN59_03780, A0A7Y6NKM0)
  2 5-aminolevulinate = porphobilinogen + 2 H2O + H(+) [RHEA:24064]
Step 2 of 4: hydroxymethylbilane synthase (EC 2.5.1.61). Genes: hemC (HQN59_09335, A0A7Y6NMN5)
  4 porphobilinogen + H2O = hydroxymethylbilane + 4 NH4(+) [RHEA:13185]
Step 3 of 4: uroporphyrinogen-III synthase (EC 4.2.1.75). Genes: HQN59_09340 (A0A7Y6NMK5)
  hydroxymethylbilane = uroporphyrinogen III + H2O [RHEA:18965]
Step 4 of 4: uroporphyrinogen decarboxylase (EC 4.1.1.37). Genes: hemE (HQN59_00615, A0A7Y6NJE4)
  uroporphyrinogen III + 4 H(+) = coproporphyrinogen III + 4 CO2 [RHEA:19865]

Sub-pathway: protoporphyrinogen-IX from coproporphyrinogen-III (O2 route)
Step 1 of 1: coproporphyrinogen oxidase (EC 1.3.3.3). Genes: hemF (HQN59_06045, A0A7Y6NLH4)
  coproporphyrinogen III + O2 + 2 H(+) = protoporphyrinogen IX + 2 CO2 + 2 H2O [RHEA:18257]

Sub-pathway: protoporphyrin-IX from protoporphyrinogen-IX
Step 1 of 1. Genes: HQN59_03785 (A0A7Y6NKI7)
  protoporphyrinogen IX + 3 A = protoporphyrin IX + 3 AH2 [RHEA:62000]
